Pathway: Folate biosynthesis - Vibrio pelagius
KEGG pathway vpg00790
Organism: Vibrio pelagius (Prokaryotes > Bacteria > other Gammaproteobacteria > Vibrio)
Projected from a reference pathway through KEGG orthologs, so not all of it need apply to this organism.
Class: Metabolism > Metabolism of cofactors and vitamins

## Tetrahydrofolate biosynthesis, GTP => THF (module M00126, complete in this genome)
(1) GTP => Formamidopyrimidine nucleoside triphosphate. GTP + H2O <=> Formamidopyrimidine nucleoside triphosphate (R00428, EC 3.5.4.16). Catalysed by GTP cyclohydrolase IA: folE (LZI70_17565), folE (LZI70_20300).
(2) Formamidopyrimidine nucleoside triphosphate => 2,5-Diaminopyrimidine nucleoside triphosphate. Formamidopyrimidine nucleoside triphosphate + H2O <=> 2,5-Diaminopyrimidine nucleoside triphosphate + Formate (R05046, EC 3.5.4.16). Catalysed by GTP cyclohydrolase IA: folE.
(3) 2,5-Diaminopyrimidine nucleoside triphosphate <=> 2,5-Diamino-6-(5'-triphosphoryl-3',4'-trihydroxy-2'-oxopentyl)-amino-4-oxopyrimidine (R05048, EC 3.5.4.16). Catalysed by GTP cyclohydrolase IA: folE.
(4) 2,5-Diamino-6-(5'-triphosphoryl-3',4'-trihydroxy-2'-oxopentyl)-amino-4-oxopyrimidine => 7,8-Dihydroneopterin 3'-triphosphate. 7,8-Dihydroneopterin 3'-triphosphate + H2O <=> 2,5-Diamino-6-(5'-triphosphoryl-3',4'-trihydroxy-2'-oxopentyl)-amino-4-oxopyrimidine (R04639, EC 3.5.4.16). Catalysed by GTP cyclohydrolase IA: folE.
(5) 7,8-Dihydroneopterin 3'-triphosphate => Dihydroneopterin phosphate. 7,8-Dihydroneopterin 3'-triphosphate + H2O <=> Dihydroneopterin phosphate + Diphosphate (R04638, EC 3.6.1.67). Catalysed by dihydroneopterin triphosphate diphosphatase: LZI70_14865.
(6) Dihydroneopterin phosphate => 7,8-Dihydroneopterin. Reaction R04621. No gene is listed for this step.
(7) 7,8-Dihydroneopterin => 6-(Hydroxymethyl)-7,8-dihydropterin. 7,8-Dihydroneopterin <=> Glycolaldehyde + 6-(Hydroxymethyl)-7,8-dihydropterin (R03504, EC 4.1.2.25). Catalysed by 7,8-dihydroneopterin aldolase/epimerase/oxygenase: folB (LZI70_04995).
(8) 6-(Hydroxymethyl)-7,8-dihydropterin => 6-Hydroxymethyl-7,8-dihydropterin diphosphate. ATP + 6-(Hydroxymethyl)-7,8-dihydropterin <=> AMP + 6-Hydroxymethyl-7,8-dihydropterin diphosphate (R03503, EC 2.7.6.3). Catalysed by 2-amino-4-hydroxy-6-hydroxymethyldihydropteridine diphosphokinase: folK (LZI70_04990), folK (LZI70_09695), folK (LZI70_20310).
(9) From the product of step 7: 6-(Hydroxymethyl)-7,8-dihydropterin => Dihydropteroate. 6-(Hydroxymethyl)-7,8-dihydropterin + 4-Aminobenzoate <=> Dihydropteroate + H2O (R03066, EC 2.5.1.15). Catalysed by dihydropteroate synthase: folP (LZI70_09905).
(10) From the product of step 8: 6-Hydroxymethyl-7,8-dihydropterin diphosphate => Dihydropteroate. 6-Hydroxymethyl-7,8-dihydropterin diphosphate + 4-Aminobenzoate <=> Diphosphate + Dihydropteroate (R03067, EC 2.5.1.15). Catalysed by dihydropteroate synthase: folP.
(11) Dihydropteroate => Dihydrofolate. ATP + Dihydropteroate + L-Glutamate <=> ADP + Orthophosphate + Dihydrofolate (R02237, EC 6.3.2.12, 6.3.2.17). Catalysed by dihydrofolate synthase / folylpolyglutamate synthase: folC (LZI70_11360).
(12) Dihydrofolate <=> Tetrahydrofolate. Tetrahydrofolate + NAD+ <=> Dihydrofolate + NADH + H+ (R00936, EC 1.5.1.3). Catalysed by dihydrofolate reductase: folA (LZI70_05185); dihydromonapterin reductase / dihydrofolate reductase: folM (LZI70_20295). Alternatively: Tetrahydrofolate + NADP+ <=> Dihydrofolate + NADPH + H+ (R00939, EC 1.5.1.3). Catalysed by dihydrofolate reductase: folA; dihydromonapterin reductase / dihydrofolate reductase: folM.

## Molybdenum cofactor biosynthesis, GTP => molybdenum cofactor (module M00880, complete in this genome)
(1) GTP => (8S)-3',8-Cyclo-7,8-dihydroguanosine 5'-triphosphate. GTP + S-Adenosyl-L-methionine + Reduced acceptor <=> (8S)-3',8-Cyclo-7,8-dihydroguanosine 5'-triphosphate + 5'-Deoxyadenosine + L-Methionine + Acceptor (R09394, EC 4.1.99.22). Catalysed by GTP 3',8-cyclase: moaA (LZI70_11950).
(2) (8S)-3',8-Cyclo-7,8-dihydroguanosine 5'-triphosphate => Precursor Z. (8S)-3',8-Cyclo-7,8-dihydroguanosine 5'-triphosphate + H2O <=> Precursor Z + Diphosphate (R11372, EC 4.6.1.17). Catalysed by cyclic pyranopterin monophosphate synthase: moaC (LZI70_11960).
(3) Precursor Z => Molybdopterin. Precursor Z + 2 Thiocarboxy-[sulfur-carrier protein] <=> Molybdopterin + 2 Sulfur-carrier protein (R09395, EC 2.8.1.12). Catalysed by molybdopterin synthase catalytic subunit: moaE (LZI70_11970).
(4) Molybdopterin => Adenylated molybdopterin. ATP + Molybdopterin <=> Diphosphate + Adenylated molybdopterin (R09726, EC 2.7.7.75). Catalysed by molybdopterin adenylyltransferase: moaB (LZI70_11955).
(5) Adenylated molybdopterin => Molybdoenzyme molybdenum cofactor. Adenylated molybdopterin + Molybdate <=> Molybdoenzyme molybdenum cofactor + AMP + H2O (R09735, EC 2.10.1.1). Catalysed by molybdopterin molybdotransferase: LZI70_00450, moeA (LZI70_17570).

## PreQ1 biosynthesis, GTP => 7-Aminomethyl-7-deazaguanine (module M00988, partly present)
(1) GTP => Formamidopyrimidine nucleoside triphosphate. Reaction R00428 (folE), as in step 1 of module M00126.
(2) Formamidopyrimidine nucleoside triphosphate => 2,5-Diaminopyrimidine nucleoside triphosphate. Reaction R05046 (folE), as in step 2 of module M00126.
(3) 2,5-Diaminopyrimidine nucleoside triphosphate => 2,5-Diamino-6-(5'-triphosphoryl-3',4'-trihydroxy-2'-oxopentyl)-amino-4-oxopyrimidine. Reaction R05048 (folE), as in step 3 of module M00126.
(4) 2,5-Diamino-6-(5'-triphosphoryl-3',4'-trihydroxy-2'-oxopentyl)-amino-4-oxopyrimidine => 7,8-Dihydroneopterin 3'-triphosphate. Reaction R04639 (folE), as in step 4 of module M00126.
(5) 7,8-Dihydroneopterin 3'-triphosphate => 6-Carboxy-5,6,7,8-tetrahydropterin. Reaction R09959. No gene is listed for this step.
(6) 6-Carboxy-5,6,7,8-tetrahydropterin => 7-Carboxy-7-carbaguanine. 6-Carboxy-5,6,7,8-tetrahydropterin <=> 7-Carboxy-7-carbaguanine + Ammonia (R10002, EC 4.3.99.3). Catalysed by 7-carboxy-7-deazaguanine synthase: queE (LZI70_13740).
(7) 7-Carboxy-7-carbaguanine => 7-Cyano-7-carbaguanine. 2 ATP + Ammonia + 7-Carboxy-7-carbaguanine <=> 2 AMP + 2 Diphosphate + 7-Cyano-7-carbaguanine (R09978, EC 6.3.4.20). Catalysed by 7-cyano-7-deazaguanine synthase: queC (LZI70_13745).
(8) 7-Cyano-7-carbaguanine => 7-Aminomethyl-7-carbaguanine. 7-Aminomethyl-7-carbaguanine + 2 NADP+ <=> 7-Cyano-7-carbaguanine + 2 NADPH + 2 H+ (R07605, EC 1.7.1.13). Catalysed by 7-cyano-7-deazaguanine reductase: queF (LZI70_10400).

## Further reactions
GTP => 2,5-Diamino-6-(5-phospho-D-ribosylamino)pyrimidin-4(3H)-one. GTP + 4 H2O <=> Formate + 2,5-Diamino-6-(5-phospho-D-ribosylamino)pyrimidin-4(3H)-one + 2 Orthophosphate (R00425, EC 3.5.4.25). Catalysed by GTP cyclohydrolase II: LZI70_01265; 3,4-dihydroxy 2-butanone 4-phosphate synthase / GTP cyclohydrolase II: ribB (LZI70_10285).
7,8-Dihydroneopterin 3'-triphosphate <=> 7,8-Dihydromonapterin 3'-triphosphate (R11082, EC 5.1.99.7). Catalysed by D-erythro-7,8-dihydroneopterin triphosphate epimerase: folX (LZI70_20305).
7,8-Dihydroneopterin => 7,8-Dihydroxanthopterin. 7,8-Dihydroneopterin + Oxygen <=> 7,8-Dihydroxanthopterin + Formate + Glycolaldehyde (R11037, EC 1.13.11.81). Catalysed by 7,8-dihydroneopterin aldolase/epimerase/oxygenase: folB.
7,8-Dihydroneopterin <=> 7,8-Dihydromonapterin (R11073, EC 5.1.99.8). Catalysed by 7,8-dihydroneopterin aldolase/epimerase/oxygenase: folB.
7,8-Dihydromonapterin => 5,6,7,8-Tetrahydromonapterin. 5,6,7,8-Tetrahydromonapterin + NADP+ <=> 7,8-Dihydromonapterin + NADPH + H+ (R11019, EC 1.5.1.50). Catalysed by dihydromonapterin reductase / dihydrofolate reductase: folM.
Dihydrofolate <=> Folate. Dihydrofolate + NAD+ <=> Folate + NADH + H+ (R02235, EC 1.5.1.3). Catalysed by dihydrofolate reductase: folA.
Folate => Tetrahydrofolate. Tetrahydrofolate + 2 NAD+ <=> Folate + 2 NADH + 2 H+ (R00937, EC 1.5.1.3). Catalysed by dihydrofolate reductase: folA.
Tetrahydrofolate <=> THF-L-glutamate. ATP + Tetrahydrofolate + L-Glutamate <=> ADP + Orthophosphate + THF-L-glutamate (R00942, EC 6.3.2.17). Catalysed by dihydrofolate synthase / folylpolyglutamate synthase: folC.
Folate => Tetrahydrofolate. Tetrahydrofolate + 2 NADP+ <=> Folate + 2 NADPH + 2 H+ (R00940, EC 1.5.1.3). Catalysed by dihydrofolate reductase: folA.
Dihydrofolate <=> Folate. Dihydrofolate + NADP+ <=> Folate + NADPH + H+ (R02236, EC 1.5.1.3). Catalysed by dihydrofolate reductase: folA.
Tetrahydrobiopterin => 4a-Hydroxytetrahydrobiopterin. L-Phenylalanine + Tetrahydrobiopterin + Oxygen <=> L-Tyrosine + 4a-Hydroxytetrahydrobiopterin (R07211, EC 1.14.16.1). Catalysed by phenylalanine-4-hydroxylase: phhA (LZI70_13835).
4a-Hydroxytetrahydrobiopterin => Dihydrobiopterin. 4a-Hydroxytetrahydrobiopterin <=> Dihydrobiopterin + H2O (R04734, EC 4.2.1.96). Catalysed by 4a-hydroxytetrahydrobiopterin dehydratase: LZI70_13840, LZI70_19335.
7,8-Dihydrobiopterin => Tetrahydrobiopterin. Tetrahydrobiopterin + NADP+ <=> 7,8-Dihydrobiopterin + NADPH + H+ (R11765, EC 1.5.1.3). Catalysed by dihydrofolate reductase: folA.
Molybdoenzyme molybdenum cofactor => Guanylyl molybdenum cofactor. Molybdoenzyme molybdenum cofactor + GTP <=> Guanylyl molybdenum cofactor + Diphosphate (R11581, EC 2.7.7.77). Catalysed by molybdenum cofactor guanylyltransferase: mobA (LZI70_00445).
Chorismate => 4-Amino-4-deoxychorismate. Chorismate + L-Glutamine <=> 4-Amino-4-deoxychorismate + L-Glutamate (R01716, EC 2.6.1.85). Catalysed by para-aminobenzoate synthetase component II: LZI70_08310; para-aminobenzoate synthetase component I: pabB (LZI70_13145).
4-Amino-4-deoxychorismate => 4-Aminobenzoate. 4-Amino-4-deoxychorismate <=> 4-Aminobenzoate + Pyruvate (R05553, EC 4.1.3.38). Catalysed by 4-amino-4-deoxychorismate lyase: pabC (LZI70_12160).
THF-polyglutamate <=> THF-polyglutamate. ATP + THF-polyglutamate(n) + L-Glutamate <=> ADP + Orthophosphate + THF-polyglutamate(n+1) (R04241, EC 6.3.2.17). Catalysed by dihydrofolate synthase / folylpolyglutamate synthase: folC.

## Modules complete in this genome
Tetrahydrofolate biosynthesis, GTP => THF (M00126)
Molybdenum cofactor biosynthesis, GTP => molybdenum cofactor (M00880)
